Organism: Maricaulis maris MCS10. Proteins placed by automatic annotation (unreviewed entries).

Member: lipid IVA 3-deoxy-D-manno-octulosonic acid transferase (EC 2.4.99.12). Genes: Mmar10_0633 (Q0AS11)
  lipid IVA (E. coli) + CMP-3-deoxy-beta-D-manno-octulosonate = alpha-Kdo-(2->6)-lipid IVA (E. coli) + CMP + H(+) [RHEA:28066]

Pathway: LPS core biosynthesis (bacterial outer membrane biogenesis) in Maricaulis maris MCS10.
